# Mycolic acid biosynthesis - Nostoc cf. commune
KEGG pathway ncf00074
Organism: Nostoc cf. commune (Prokaryotes > Bacteria > Cyanobacteriota > Nostoc)
Derived from the reference map by orthology, which does not show that the pathway is active here.
Only part of this genome's gene assignments is listed here.
Class: Metabolism > Lipid metabolism

Reactions
Malonyl-CoA + Acyl-carrier protein => Malonyl-[acyl-carrier protein]. Malonyl-CoA + Acyl-carrier protein <=> CoA + Malonyl-[acyl-carrier protein] (R01626, EC 2.3.1.39). Catalysed by [acyl-carrier-protein] S-malonyltransferase: fabD (ANSO36C_31950).
